Vesicle trafficking > Golgi-ER retrograde trafficking > Coat protein I (COPI) coatomer machinery > coat protein complex > cargo adaptor F-subcomplex > subunit zeta
Micromonas commoda, MapMan bin assignment (PLAZA 5.0)

Identifier: 22.2.1.1.4.4
Parent bin: Vesicle trafficking > Golgi-ER retrograde trafficking > Coat protein I (COPI) coatomer machinery > coat protein complex > cargo adaptor F-subcomplex

Genes assigned to this bin (1):
- MCO13G132
